A KEGG organism pathway
Organism: Mesobacillus jeotgali (Prokaryotes > Bacteria > Bacilli > Mesobacillus)
Derived from the reference map by orthology, which does not show that the pathway is active here.

Reactions:
Daidzin => Daidzein. Daidzin + H2O <=> Daidzein + beta-D-Glucose (R13051, EC 3.2.1.21). Catalysed by beta-glucosidase: FOF60_19675.
Genistin => Genistein. Genistin + H2O <=> Genistein + beta-D-Glucose (R13052, EC 3.2.1.21). Catalysed by beta-glucosidase: FOF60_19675.
Isoquercitrin => Quercetin. Isoquercitrin + H2O <=> Quercetin + beta-D-Glucose (R13065, EC 3.2.1.21). Catalysed by beta-glucosidase: FOF60_19675.
Naringenin 7-O-beta-D-glucoside => Naringenin. Naringenin 7-O-beta-D-glucoside + H2O <=> Naringenin + beta-D-Glucose (R13081, EC 3.2.1.21). Catalysed by beta-glucosidase: FOF60_19675.

Name of this pathway: Degradation of flavonoids - Mesobacillus jeotgali
KEGG pathway mjo00946
Class: Metabolism > Biosynthesis of other secondary metabolites
